Organism: Neptunomonas concharum. Proteins placed by automatic annotation (unreviewed entries).

Sub-pathway: XMP from IMP
Step 1 of 1: IMP dehydrogenase (EC 1.1.1.205). Genes: guaB (F0U83_04010, A0A5P1R9H4)
  IMP + NAD(+) + H2O = XMP + NADH + H(+) [RHEA:11708]

Pathway: XMP biosynthesis via de novo pathway (purine metabolism) in Neptunomonas concharum.
